Sesquiterpenoid and triterpenoid biosynthesis - Streptomyces solicamelliae
KEGG pathway ssoc00909
Organism: Streptomyces solicamelliae (Prokaryotes > Bacteria > Actinomycetota > Streptomyces)
Derived from the reference map by orthology, which does not show that the pathway is active here.
Class: Metabolism > Metabolism of terpenoids and polyketides

[Reactions]
  Squalene <=> Diploptene (R07322, EC 5.4.99.17). Catalysed by squalene-hopene/tetraprenyl-beta-curcumene cyclase: shc (ABZO31_28030).
  Squalene => Diplopterol. Squalene + H2O <=> Diplopterol (R07323, EC 4.2.1.129). Catalysed by squalene-hopene/tetraprenyl-beta-curcumene cyclase: shc.
  trans,trans-Farnesyl diphosphate => (1E,4S,5E,7R)-Germacra-1(10),5-dien-11-ol. trans,trans-Farnesyl diphosphate + H2O <=> (1E,4S,5E,7R)-Germacra-1(10),5-dien-11-ol + Diphosphate (R07647, EC 4.2.3.22). Catalysed by germacradienol/geosmin synthase: ABZO31_01560.
  (1E,4S,5E,7R)-Germacra-1(10),5-dien-11-ol => Geosmin. (1E,4S,5E,7R)-Germacra-1(10),5-dien-11-ol + H2O <=> Geosmin + Acetone (R09487, EC 4.1.99.16). Catalysed by germacradienol/geosmin synthase: ABZO31_01560.
  trans,trans-Farnesyl diphosphate => (-)-Germacrene D. trans,trans-Farnesyl diphosphate <=> (-)-Germacrene D + Diphosphate (R07648, EC 4.2.3.75). Catalysed by germacradienol/geosmin synthase: ABZO31_01560.
  trans,trans-Farnesyl diphosphate => (+)-epi-Isozizaene. trans,trans-Farnesyl diphosphate <=> (+)-epi-Isozizaene + Diphosphate (R07830, EC 4.2.3.37). Catalysed by epi-isozizaene synthase: ABZO31_02660.
